Organism: Vigna unguiculata

Inferred computationally, by protein orthology, from the curated rice pathway; names of forms and residue numbers follow that pathway's proteins.

Steps in order:

Step 1: Phenylalanine ammonia-lyase
Inputs: L-Phe
Outputs: NH3 + trans-cinnamate
Compartment: cytosol
Catalysed by: Homologues of phenylalanine ammonia-lyase (LOC_OS04G43760.1), phenylalanine ammonia-lyase activity (EC 4.3.1.24)
Where:
  L-Phe = L-phenylalanine zwitterion
  trans-cinnamate = trans-cinnamic acid
  Homologues of phenylalanine ammonia-lyase (LOC_OS04G43760.1) = any of Vigun01g160400.v1.2, Vigun07g075800.v1.2, Vigun07g200700.v1.2, Vigun01g160300.v1.2, Vigun08g221200.v1.2, Vigun07g200800.v1.2
Follows, from another pathway: aromatic amino acid transferase
Leads to: step 2

Step 2: Trans-cinnamate 4-monooxygenase
Inputs: trans-cinnamate + O2 + NADPH + H+
Outputs: H2O + NADP+ + 4-coumarate
Compartment: cytosol
Catalysed by: Homologues of cytochrome P450 (LOC_OS05G25640.1), trans-cinnamate 4-monooxygenase activity (EC 1.14.14.91)
Where:
  4-coumarate = trans-4-coumaric acid
  Homologues of cytochrome P450 (LOC_OS05G25640.1) = any of Vigun06g088500.v1.2, Vigun08g135200.v1.2

Genes (8): Vigun01g160300.v1.2, Vigun01g160400.v1.2, Vigun06g088500.v1.2, Vigun07g075800.v1.2, Vigun07g200700.v1.2, Vigun07g200800.v1.2, Vigun08g135200.v1.2, Vigun08g221200.v1.2

Pathway: Phenylpropanoid biosynthesis, initial reactions
Plant Reactome R-VUN-1119582; GO: coumarin biosynthetic process (GO:0009805)

Part of: Secondary metabolism